Organism: Bifidobacterium vansinderenii. Proteins placed by automatic annotation (unreviewed entries).

Other members. Genes: lspA (Tam10B_0943, A0A229VZJ0)

Pathway: lipoprotein biosynthesis (signal peptide cleavage) (protein modification) in Bifidobacterium vansinderenii.
